Organism: Phyllostachys edulis
Source: MapMan bin assignment (PLAZA 5.0)

Genes assigned to this bin (2):
- PH02Gene22637
- PH02Gene38421

MapMan bin: Protein biosynthesis > ribosome biogenesis > rRNA biosynthesis > ITS1 rRNA removal > pre-rRNA cleavage factor (SLX9)
Identifier: 17.1.1.8.2
Parent bin: Protein biosynthesis > ribosome biogenesis > rRNA biosynthesis > ITS1 rRNA removal
